Pentose phosphate pathway in Mycobacterium leprae TN
Subsystem of EMBL GEMs Mycobacterium leprae TN, a genome-scale metabolic model of Mycobacterium leprae TN. It holds 9 reactions and 6 genes.
The model file names no subsystems; reactions are grouped by the subsystem or pathway that their identifiers have in BiGG, VMH, KEGG or MetaCyc, so a group may be only a fragment of its pathway.

1. Beta-D-Glucose-6-phosphate NADP+ 1-oxoreductase (G6PBDH), EC 1.1.1.49
   Nicotinamide adenine dinucleotide phosphate + Beta D glucose 6 phosphate → 6-phospho-D-glucono-1,5-lactone + H+ + Nicotinamide adenine dinucleotide phosphate - reduced  (cytosol)

2. Glucose 6-phosphate dehydrogenase (G6PDH2r), EC 1.1.1.49
   D-Glucose 6-phosphate + Nicotinamide adenine dinucleotide phosphate ⇌ 6-phospho-D-glucono-1,5-lactone + H+ + Nicotinamide adenine dinucleotide phosphate - reduced  (cytosol)

3. 6-phosphogluconolactonase (PGL), EC 3.1.1.31
   6-phospho-D-glucono-1,5-lactone + H2O → 6-Phospho-D-gluconate + H+  (cytosol)
   Genes: NP_301491.1

4. Phosphogluconate dehydrogenase (GND), EC 1.1.1.44
   6-Phospho-D-gluconate + Nicotinamide adenine dinucleotide phosphate → CO2 + Nicotinamide adenine dinucleotide phosphate - reduced + D-Ribulose 5-phosphate  (cytosol)
   Genes: NP_302377.1

5. Ribulose 5-phosphate 3-epimerase (RPE), EC 5.1.3.1
   D-Ribulose 5-phosphate ⇌ D-Xylulose 5-phosphate  (cytosol)
   Genes: NP_301468.1

6. Transketolase (TKT1), EC 2.2.1.1
   Alpha-D-Ribose 5-phosphate + D-Xylulose 5-phosphate ⇌ Glyceraldehyde 3-phosphate + Sedoheptulose 7-phosphate  (cytosol)
   Genes: NP_301494.1

7. Transaldolase (TALA), EC 2.2.1.2
   Glyceraldehyde 3-phosphate + Sedoheptulose 7-phosphate ⇌ D-Erythrose 4-phosphate + D-Fructose 6-phosphate  (cytosol)
   Genes: NP_301493.1

8. Transketolase (TKT2), EC 2.2.1.1
   D-Erythrose 4-phosphate + D-Xylulose 5-phosphate ⇌ D-Fructose 6-phosphate + Glyceraldehyde 3-phosphate  (cytosol)
   Genes: NP_301494.1

9. Ribose-5-phosphate isomerase (RPI), EC 5.3.1.6
   Alpha-D-Ribose 5-phosphate ⇌ D-Ribulose 5-phosphate  (cytosol)
   Genes: NP_302043.1